Glycolysis in Tepidanaerobacter syntrophicus

Class: Carbohydrate degradation. Proteins placed by automatic annotation (unreviewed entries).

Sub-pathway: D-glyceraldehyde 3-phosphate and glycerone phosphate from D-glucose
Step 1 of 4: hexokinase (EC 2.7.1.1). Genes: TSYNT_9223 (A0A0U9HGI4)
  D-fructose + ATP = D-fructose 6-phosphate + ADP + H(+) [RHEA:16125]
Step 2 of 4: glucose-6-phosphate isomerase (EC 5.3.1.9). Genes: pgi (TSYNT_5394, A0A0U9HJT0)
  alpha-D-glucose 6-phosphate = beta-D-fructose 6-phosphate [RHEA:11816]
Step 3 of 4: diphosphate--fructose-6-phosphate 1-phosphotransferase (EC 2.7.1.90). Genes: pfp (TSYNT_7309, A0A0U9HF31)
  beta-D-fructose 6-phosphate + diphosphate = beta-D-fructose 1,6-bisphosphate + phosphate + H(+) [RHEA:13613]
Step 3 of 4: 6-phosphofructokinase (EC 2.7.1.11). Genes: pfkA (TSYNT_5276, A0A0U9HCD4)
  beta-D-fructose 6-phosphate + ATP = beta-D-fructose 1,6-bisphosphate + ADP + H(+) [RHEA:16109]

Sub-pathway: D-glyceraldehyde 3-phosphate from glycerone phosphate
Step 1 of 1: triose-phosphate isomerase (EC 5.3.1.1). Genes: tpiA (TSYNT_7141, A0A0U9HLC6)
  D-glyceraldehyde 3-phosphate = dihydroxyacetone phosphate [RHEA:18585]

Sub-pathway: pyruvate from D-glyceraldehyde 3-phosphate
Step 2 of 5: phosphoglycerate kinase (EC 2.7.2.3). Genes: pgk (TSYNT_7142, A0A0U9HGU9)
  (2R)-3-phosphoglycerate + ATP = (2R)-3-phospho-glyceroyl phosphate + ADP [RHEA:14801]
Step 3 of 5: phosphoglycerate mutase (2,3-diphosphoglycerate-dependent) (EC 5.4.2.11); phosphoglycerate mutase (2,3-diphosphoglycerate-independent) (EC 5.4.2.12). Genes: gpmI (TSYNT_7140, A0A0U9HE71)
  (2R)-2-phosphoglycerate = (2R)-3-phosphoglycerate [RHEA:15901]
Step 4 of 5: phosphopyruvate hydratase (EC 4.2.1.11). Genes: eno (TSYNT_7139, A0A0U9HMN0)
  (2R)-2-phosphoglycerate = phosphoenolpyruvate + H2O [RHEA:10164]
Step 5 of 5: pyruvate kinase (EC 2.7.1.40). Genes: TSYNT_5275 (A0A0U9HK53)
  pyruvate + ATP = phosphoenolpyruvate + ADP + H(+) [RHEA:18157]
